Pathway: Exopolysaccharide biosynthesis - Clostridium cochlearium
KEGG pathway ccoh00543
Organism: Clostridium cochlearium (Prokaryotes > Bacteria > Clostridia > Clostridium)
Genes are placed on KEGG's reference pathway by orthology. The organism may not use every step.
Class: Metabolism > Glycan biosynthesis and metabolism

Extracellular polysaccharides or exopolysaccharides (EPS) are diverse macromolecules synthesized by microorganisms and secreted into the surrounding environment. Major parts of biofilms for bacterial communities are formed by exopolysaccharides, such as colonic acid, alginate, Psl polysaccharide, poly-N-acetyl-glucosamine and vibrio polysaccharide. Other examples of EPSs include amylovoran and stewartan in plant-pathogenic bacteria, as well as industrially used xanthan.

Genes:
- wecA (SAMEA4530647_0167): undecaprenyl-phosphate alpha-N-acetylglucosaminyltransferase [K02851; EC 2.7.8.33, 2.7.8.35]
- dltB_1 (SAMEA4530647_0494): alginate O-acetylation protein [K19294]
- dltB_2 (SAMEA4530647_2180): alginate O-acetyltransferase AlgI [K19294]
- cysE (SAMEA4530647_0219): serine acetyltransferase [K00640; EC 2.3.1.30]
